Pathway: C5-Branched dibasic acid metabolism - Ahniella affigens
KEGG pathway xba00660
Organism: Ahniella affigens (Prokaryotes > Bacteria > other Gammaproteobacteria > Ahniella)
Projected from a reference pathway through KEGG orthologs, so not all of it need apply to this organism.
Class: Metabolism > Carbohydrate metabolism

Isoleucine biosynthesis, pyruvate => 2-oxobutanoate (module M00535, partly present)
Step 1: Pyruvate => (R)-2-Methylmalate. Reaction R07399. No gene is listed for this step.
Step 2: (R)-2-Methylmalate <=> 2-Methylmaleate. (R)-2-Methylmalate <=> 2-Methylmaleate + H2O (R03896, EC 4.2.1.35). Catalysed by 3-isopropylmalate/(R)-2-methylmalate dehydratase large subunit: leuC (C7S18_06680); 3-isopropylmalate/(R)-2-methylmalate dehydratase small subunit: leuD (C7S18_06685).
Step 3: 2-Methylmaleate <=> D-erythro-3-Methylmalate. 2-Methylmaleate + H2O <=> D-erythro-3-Methylmalate (R03898, EC 4.2.1.35). Catalysed by 3-isopropylmalate/(R)-2-methylmalate dehydratase large subunit: leuC; 3-isopropylmalate/(R)-2-methylmalate dehydratase small subunit: leuD.
Step 4: D-erythro-3-Methylmalate <=> 2-Oxobutanoate. 2-Oxobutanoate + CO2 + NADH + H+ <=> D-erythro-3-Methylmalate + NAD+ (R00994, EC 1.1.1.85). Catalysed by 3-isopropylmalate dehydrogenase: leuB (C7S18_06690).

Further reactions
* Pyruvate => (S)-2-Acetolactate. (S)-2-Acetolactate + CO2 <=> 2 Pyruvate (R00226, EC 2.2.1.6). Catalysed by acetolactate synthase I/II/III large subunit: C7S18_12660, C7S18_06980, C7S18_11465.
* Itaconate <=> Itaconyl-CoA. ATP + Itaconate + CoA <=> ADP + Orthophosphate + Itaconyl-CoA (R02404, EC 6.2.1.5). Catalysed by succinyl-CoA synthetase alpha subunit: C7S18_18360; succinyl-CoA synthetase beta subunit: C7S18_18365.
